Phylloquinone biosynthesis in Oryza sativa Japonica Group

Organism: Oryza sativa Japonica Group. PlantSEED functional roles with their genes and reactions; genes were assigned by protein similarity to curated Arabidopsis enzymes.

Isochorismate synthase (EC 5.4.4.2)
  genes: LOC_Os09g19734.1
  Chorismate <=> Isochorismate
2-succinyl-5-enolpyruvyl-6-hydroxy-3-cyclohexene-1-carboxylic-acid synthase (EC 2.2.1.9)
  genes: LOC_Os02g37090.1
  2-Oxoglutarate + H+ + Isochorismate <=> CO2 + 2-Succinyl-5-enolpyruvyl-6-hydroxy-3-cyclohexene-1-carboxylate
2-succinyl-6-hydroxy-2,4-cyclohexadiene-1-carboxylate synthase (EC 4.2.99.20)
  genes: LOC_Os02g37090.1
  2-Succinyl-5-enolpyruvyl-6-hydroxy-3-cyclohexene-1-carboxylate => Pyruvate + SHCHC
O-succinylbenzoate synthase (EC 4.2.1.113)
  genes: LOC_Os02g37090.1
  SHCHC => H2O + Succinylbenzoate
O-succinylbenzoic acid--CoA ligase (EC 6.2.1.26)
  genes: LOC_Os08g03630.1
  ATP + CoA + Succinylbenzoate <=> ADP + Phosphate + Succinylbenzoyl-CoA
Naphthoate synthase (EC 4.1.3.36)
  genes: LOC_Os01g47350.1
  H+ + Succinylbenzoyl-CoA => H2O + 1,4-Dihydroxy-2-naphthoyl-CoA
1,4-dihydroxy-2-naphthoyl-CoA hydrolase (EC 3.1.2.28), plant type
  genes: LOC_Os05g04660.1, LOC_Os03g48480.1
  H2O + 1,4-Dihydroxy-2-naphthoyl-CoA => CoA + H+ + 1-4-Dihydroxy-2-naphthoate
1,4-dihydroxy-2-naphthoate polyprenyltransferase (EC 2.5.1.74)
  genes: LOC_Os03g09060.1
  H+ + 1-4-Dihydroxy-2-naphthoate + Phytyl diphosphate => CO2 + PPi + 3-phytyl-1,4-naphtoquinol
2-heptaprenyl-1,4-naphthoquinone methyltransferase MenG of phylloquinone biosynthesis (EC 2.1.1.-)
  genes: LOC_Os04g42870.2
  S-Adenosyl-L-methionine + 3-phytyl-1,4-naphtoquinol <=> S-Adenosyl-homocysteine + H+ + Phytonadiol
Geranylgeranyl pyrophosphate synthetase (EC 2.5.1.29)
  genes: LOC_Os07g39270.1, LOC_Os01g14630.1, LOC_Os02g44780.1
  Isopentenyldiphosphate + Farnesyldiphosphate => PPi + Geranylgeranyl diphosphate
Geranylgeranyl diphosphate reductase (EC 1.3.1.83)
  genes: LOC_Os02g51080.1, LOC_Os01g16020.1
  NADPH + H+ + Tetrahydrogeranylgeranyl diphosphate => NADP + Phytyl diphosphate
  NADPH + H+ + Dihydrogeranylgeranyl diphosphate => NADP + Tetrahydrogeranylgeranyl diphosphate
  NADPH + H+ + Geranylgeranyl diphosphate => NADP + Dihydrogeranylgeranyl diphosphate
  NADPH + H+ + GG-chl a <=> NADP + dihydroGG-chl a
  NADPH + 2 H+ + tetrahydroGG-chl a <=> NADP + Chlorophyll a
  NADPH + H+ + dihydroGG-chl a <=> NADP + tetrahydroGG-chl a

Class: Cofactors

MetaCyc pathways covered: phylloquinol biosynthesis; phytyl diphosphate biosynthesis